Organism: Nocardioides glacieisoli. Proteins placed by automatic annotation (unreviewed entries).

Other members. Genes: efp (EUA06_02950, A0A4V1RLP9)

Pathway: polypeptide chain elongation (protein biosynthesis) in Nocardioides glacieisoli.
